MapMan bin: Vesicle trafficking > Golgi-ER retrograde trafficking > vesicle tethering > COG tethering complex > component COG8
Species: Fragaria vesca
Database: MapMan bin assignment (PLAZA 5.0)
Identifier: 22.2.3.1.8
Parent bin: Vesicle trafficking > Golgi-ER retrograde trafficking > vesicle tethering > COG tethering complex

Genes assigned to this bin (2):
- FvH4_2g31510
- FvH4_4g33140
